A pathway in Mus musculus.

Interactions:
- 7-Dehydro- cholesterol is converted to Cholesterol (catalysed by Dhcr7; Rhea 23986)
- 7-Dehydro- cholesterol modifies Previtamin D3 (catalysed by UV B radiation from sunlight)
- Previtamin D3 leads to Cholecalciferol (with Spontaneous isomerization)
- Cholecalciferol leads to Calcidiol (with Vitamin D from diet (Gc); catalysed by (Cyp2r1, Cyp27a1))
- Calcidiol -- Calcidiol (catalysed by Alpha globulin; Transport from Hepatocyte to kidney tissue)
- Calcidiol leads to Inactive 24,25-OH- vitamin D (catalysed by Cyp24a1)
- Calcidiol leads to Calcitriol (catalysed by Cyp27b1)
- Calcitriol stimulates Cyp24a1 (dashed line)
- Calcitriol binds Vdr (bound by Gc)
- Vdr leads to VDR targets (with (Rxra, Rxrb))
- Pth stimulates Cyp24a1 (dashed line)
- Pth stimulates Cyp27b1 (dashed line)
- (Pi, Ca) inhibits Cyp27b1 (dashed line)

Genes and proteins (10): Rxra, Pth, Cyp2r1, Dhcr7, Cyp27a1, Gc, Rxrb, Vdr, Cyp24a1, Cyp27b1

Metabolites: Inactive 24,25-OH- vitamin D (HMDB0000430), Calcidiol (HMDB0003550), Previtamin D3 (CHEBI:8403), Calcitriol (HMDB0001903), Pi (HMDB0001429), Cholecalciferol (HMDB0000876), Cholesterol (HMDB0000067), 7-Dehydro- cholesterol (HMDB0000032), Ca (HMDB0000464)

Pathway name: Vitamin D metabolism
Organism: Mus musculus. WikiPathways WP1531.
This pathway was inferred from Homo sapiens pathway WP1531.gpml (WP1531_r142319) with a 91.0% conversion rate.
Classified as: rickets; skin fibroblast; vitamin D metabolic pathway; hepatocyte; metabolic pathway of cofactors, vitamins, nutrients; kidney cell; osteomalacia

Photochemical synthesis of vitamin D3 (cholecalciferol, D3) occurs cutaneously where pro-vitamin D3 (7-dehydrocholesterol) is converted to pre-vitamin D3 (pre-D3) in response to ultraviolet B (sunlight) exposure. DHCR7 encodes the enzyme 7-dehydrocholesterol (7-DHC) reductase, which converts 7-DHC to cholesterol, thereby removing the substrate from the synthetic pathway of vitamin D3, a precursor of 25-hydroxyvitamin D3.The finding that common variants at DHCR7 are strongly associated with circulating 25-hydroxyvitamin D concentrations suggests that this enzyme could have a larger role in regulation of vitamin D status than has previously been recognised. Vitamin D3, obtained from the isomerization of pre-vitamin D3 in the epidermal basal layers or intestinal absorption of natural and fortified foods and supplements, binds to vitamin D-binding protein (DBP) in the bloodstream, and is transported to the liver. D3 is hydroxylated by liver 25-hydroxylases (25-OHase). The resultant 25-hydroxycholecalciferol (25(OH)D3) is 1-hydroxylated in the kidney by 25-hydroxyvitamin D3-1 -hydroxylase (1-OHase). This yields the active secosteroid 1 ,25(OH)2D3 (calcitriol), which has different effects on various target tissues. The synthesis of 1,25(OH)2D3 from 25(OH)D3 is stimulated by parathyroid hormone (PTH) and suppressed by Ca2+, Pi and 1,25(OH)2D3 itself. The rate-limiting step in catabolism is the degradation of 25(OH)D3 and 1,25(OH)2D3 to 24,25(OH)D3 and 1,24,25(OH)2D3, respectively,which occurs through 24-hydroxylation by 25-hydroxyvitamin D 24-hydroxylase (24-OHase), encoded by the CYP24A1 gene. 24,25(OH)D3 and 1,24,25(OH)2D3 are consequently excreted. Vitamin D activity is mediated through binding of 1,25(OH)2D3 to the vitamin D receptor (VDR), which can regulate transcription of other genes involved in cell regulation, growth, and immunity. VDR modulates the expression of genes by forming a heterodimer complex with retinoid-X-receptors (RXR).

Proteins on this pathway have targeted assays available via the CPTAC Assay Portal.

Diagram labels: Skin; Legend; Activation; Tissue-specific regulation; Kidney; Hepatocyte; Endocrine modulators
Literature for components:
- Cyp2r1: PMID 15128933
- Dhcr7: PMID 20418485, 11111101, 20541252
- Cyp27a1: PMID 7690968
References:
- Ramagopalan SV et al. (2010) A ChIP-seq defined genome-wide map of vitamin D receptor binding: Associations with disease and evolution. Genome Res. PMID 20736230
- Guo YD et al. (1993) Transfected human liver cytochrome P-450 hydroxylates vitamin D analogs at different side-chain positions. Proc Natl Acad Sci U S A. PMID 7690968
- Ahn J, Yu K, Stolzenberg-Solomon R, Simon KC, McCullough ML, Gallicchio L, Jacobs EJ, Ascherio A, Helzlsouer K, Jacobs KB, Li Q, Weinstein SJ, Purdue M, Virtamo J, Horst R, Wheeler W, Chanock S, Hunter DJ, Hayes RB, Kraft P, Albanes D (2010) Genome-wide association study of circulating vitamin D levels. Hum Mol Genet. 2010 Jul 1;19(13):2739-45. PMID 20418485
- Norman AW (2008) From vitamin D to hormone D: fundamentals of the vitamin D endocrine system essential for good health. Am J Clin Nutr. PMID 18689389
- Waterham HR et al. (2000) Biochemical and genetic aspects of 7-dehydrocholesterol reductase and Smith-Lemli-Opitz syndrome. Biochim Biophys Acta. PMID 11111101
- Thomas J Wang*, Feng Zhang*, J Brent Richards*, Bryan Kestenbaum*, Joyce B van Meurs*, Diane Berry*, Douglas P Kiel, Elizabeth A Streeten, Claes Ohlsson, Daniel L Koller, Leena Peltonen†, Jason D Cooper, Paul F O’Reilly, Denise K Houston, Nicole L Glazer, Liesbeth Vandenput, Munro Peacock, Julia Shi, Fernando Rivadeneira, Mark I McCarthy, Pouta Anneli, Ian H de Boer, Massimo Mangino, Bernet Kato, Deborah J Smyth, Sarah L Booth, Paul F Jacques, Greg L Burke, Mark Goodarzi, Ching-Lung Cheung, Myles Wolf, Kenneth Rice, David Goltzman, Nick Hidiroglou, Martin Ladouceur, Nicholas J Wareham, Lynne J Hocking, Deborah Hart, Nigel K Arden, Cyrus Cooper, Suneil Malik, William D Fraser, Anna-Liisa Hartikainen, Guangju Zhai, Helen M Macdonald, Nita G Forouhi, Ruth J F Loos, David M Reid, Alan Hakim, Elaine Dennison, Yongmei Liu, Chris Power, Helen E Stevens, Laitinen Jaana, Ramachandran S Vasan, Nicole Soranzo, Jörg Bojunga, Bruce M Psaty, Mattias Lorentzon, Tatiana Foroud, Tamara B Harris, Albert Hofman, John-Olov Jansson, Jane A Cauley, Andre G Uitterlinden, Quince Gibson, Marjo-Riitta Järvelin, David Karasik, David S Siscovick, Michael J Econs, Stephen B Kritchevsky, Jose C Florez, John A Todd*, Josee Dupuis*, Elina Hyppönen*, Timothy D Spector* (2010) Common genetic determinants of vitamin D insufficiency: a genome-wide association study Lancet,376:180-188. PMID 20541252
- Cheng JB et al. (2004) Genetic evidence that the human CYP2R1 enzyme is a key vitamin D 25-hydroxylase. Proc Natl Acad Sci U S A. PMID 15128933